Glyoxylate and dicarboxylate metabolism - Porphyromonas somerae
KEGG pathway psoe00630
Organism: Porphyromonas somerae (Prokaryotes > Bacteria > Bacteroidota > Porphyromonas)
Projected from a reference pathway through KEGG orthologs, so not all of it need apply to this organism.
Class: Metabolism > Carbohydrate metabolism

[Propanoyl-CoA metabolism, propanoyl-CoA => succinyl-CoA (module M00741, partly present)]
1) Propanoyl-CoA => (S)-Methylmalonyl-CoA. Reaction R01859. No gene is listed for this step.
2) (S)-Methylmalonyl-CoA => (R)-Methylmalonyl-CoA. (R)-Methylmalonyl-CoA <=> (S)-Methylmalonyl-CoA (R02765, EC 5.1.99.1). Catalysed by methylmalonyl-CoA/ethylmalonyl-CoA epimerase: CE91St14_20590.
3) (R)-Methylmalonyl-CoA <=> Succinyl-CoA (R00833, EC 5.4.99.2). Catalysed by methylmalonyl-CoA mutase: CE91St14_04900, CE91St14_04910.

[Further reactions]
(2S)-Ethylmalonyl-CoA <=> (2R)-Ethylmalonyl-CoA (R09979, EC 5.1.99.1). Catalysed by methylmalonyl-CoA/ethylmalonyl-CoA epimerase: CE91St14_20590.
Glycine => L-Serine. 5,10-Methylenetetrahydrofolate + Glycine + H2O <=> Tetrahydrofolate + L-Serine (R00945, EC 2.1.2.1). Catalysed by glycine hydroxymethyltransferase: glyA (CE91St14_16280).
Glycine => Ammonia. Glycine + Tetrahydrofolate + NAD+ <=> 5,10-Methylenetetrahydrofolate + Ammonia + CO2 + NADH + H+ (R01221, EC 1.4.1.27). Catalysed by glycine cleavage system P protein (glycine dehydrogenase): gcvP (CE91St14_07680); dihydrolipoyl dehydrogenase: CE91St14_17180; glycine cleavage system T protein (aminomethyltransferase): gcvT (CE91St14_06950); glycine cleavage system H protein: gcvH (CE91St14_12680).
(S)-Malate <=> Oxaloacetate. (S)-Malate + NAD+ <=> Oxaloacetate + NADH + H+ (R00342, EC 1.1.1.37). Catalysed by malate dehydrogenase: CE91St14_16740, CE91St14_17840.
L-Glutamate => L-threo-3-Methylaspartate. L-threo-3-Methylaspartate <=> L-Glutamate (R00262, EC 5.4.99.1). Catalysed by methylaspartate mutase sigma subunit: glmS (CE91St14_10320); methylaspartate mutase epsilon subunit: CE91St14_10340.
L-threo-3-Methylaspartate => Mesaconate. L-threo-3-Methylaspartate <=> Mesaconate + Ammonia (R03696, EC 4.3.1.2). Catalysed by methylaspartate ammonia-lyase: CE91St14_10350.

[Modules complete in this genome]
Glycine cleavage system (M00621)
